Pathway: Mycolic acid biosynthesis - Aminobacter aminovorans
KEGG pathway aak00074
Organism: Aminobacter aminovorans (Prokaryotes > Bacteria > Alphaproteobacteria > Aminobacter)
Genes are placed on KEGG's reference pathway by orthology. The organism may not use every step.
Class: Metabolism > Lipid metabolism

Mycolic acids are alpha-alkyl, beta-hydroxy long-chain fatty acids, which are essential components of the cell walls of mycobacteria and related bacteria such as Nocardia and Rhodococcus. The structures of mycolic acids are composed of a meromycolic chain and an alpha-branch. Functional groups and carbon chain lengths vary depending on the genus, species and strain levels of bacteria. Corynebacteria also synthesize mycolic acids, called corynomycolic acids, which are shorter and less modified than mycobacterial mycolic acids. In mycobacteria, the biosynthetic pathway starts with de novo synthesis and elongation of fatty acids by FAS I and FAS II, respectively. FAS II products undergo further elongation, desaturation and modification to produce meromycolic acids, while carboxylation of very-long-chain acyl-CoA further elongated by FAS I yields carboxyacyl-CoA (alpha-branch). Mycolic beta-ketoester formed by condensation of the activated meromycolic chain and the carboxylated acyl chain, upon reduction, leads to the mature mycolate, TMM (trehalose monomycolate). Mycolyltransferase (Ag85) then catalyzes the transfer of a mycolate from TMM to the cell wall arabinogalactan and to other TMMs to form mAGP and TDM (trehalose dimycolate), respectively.

## Reactions
Malonyl-CoA + Acyl-carrier protein => Malonyl-[acyl-carrier protein]. Malonyl-CoA + Acyl-carrier protein <=> CoA + Malonyl-[acyl-carrier protein] (R01626, EC 2.3.1.39). Catalysed by [acyl-carrier-protein] S-malonyltransferase: AA2016_4536.
Apo-[acyl-carrier protein] => Acyl-carrier protein. CoA + Apo-[acyl-carrier protein] <=> Adenosine 3',5'-bisphosphate + Acyl-carrier protein (R01625, EC 2.7.8.7). Catalysed by holo-[acyl-carrier protein] synthase: AA2016_4630.

## Other genes on the map
AA2016_4534: acyl carrier protein [K02078]
